spermidine hydroxycinnamic acid conjugates biosynthesis

Organism: Brassica rapa FPsc
Source: Brapa_fpscCyc enzyme list, placed on PMN pathways by enzyme name (computationally predicted pathway/genome database)

Identifier: PWY-6442
Synonyms: spermidine phenylpropanoid conjugates biosynthesis; polyamine conjugates biosynthesis
Pathway class: Nitrogen-Containing Secondary Compound Biosynthesis
Evidence in the reference record: experimental
References: PMID 19077165, 19762055

Summary (from the reference record of this pathway):
Polyamine hydroxycinnamic acid conjugates (polyamine phenylpropanoid conjugates) belong to the larger group of hydroxycinnamic acid amides. Polyamine conjugates have been identified in flowers of many plant species. Their exact role has not been proved. They may offer pollen grains protection against environmental stresses such as UV irradiation as well as pathogen attack. The accumulation of polyamine conjugates in pollen has also been associated with fertility. Dihydroxyferuloyl-sinapoyl spermidine is the predominant polyamine conjugate found in Arabidopsis flowers buds [PMID 19077165]. The biosynthetic pathway leading to this spermidine conjugate has only been proposed recently. Biochemical and genetic data demonstrated the involvement of a spermidine hydroxycinnamoyl transferase (SHT), an O-methyltransferase (TSM1), and a cytochrome P450 monooxygenase (CYP98A8). Similar gene expression profiles were found for SHT, TSM1 and CYP98A8.

Reaction steps:
1. 3 (E)-4-coumaroyl-CoA + spermidine => 3 H+ + tricoumaroyl spermidine + 3 coenzyme A (EC 2.3.1.M34; RXN-11257)
   enzyme: spermidine:4-coumaroyl-CoA N-acyltransferase, encoded by Brara.I01107, Brara.F02481
2. tricoumaroyl spermidine + 3 reduced two electron carrier + 3 dioxygen => tricaffeoyl spermidine + 3 oxidized electron carrier + 3 H2O (EC 1.14.99; RXN-11260)
   enzyme: tricoumaroyl spermidine hydroxylase, encoded by Brara.G02269
3. 3 (E)-caffeoyl-CoA + spermidine => 3 H+ + 3 coenzyme A + tricaffeoyl spermidine (EC 2.3.1.M34; RXN-11258)
   enzyme: spermidine:caffeoyl-CoA N-acyltransferase, encoded by Brara.I01107, Brara.F02481
4. 3 S-adenosyl-L-methionine + tricaffeoyl spermidine => 3 H+ + triferuloyl spermidine + 3 S-adenosyl-L-homocysteine (EC 2.1.1; RXN-11261)
   no enzyme is linked to this step in the database
   follows step 2
5. 3 feruloyl-CoA + spermidine => 3 H+ + 3 coenzyme A + triferuloyl spermidine (EC 2.3.1.M34; RXN-11259)
   enzyme: spermidine:feruloyl-CoA N-acyltransferase, encoded by Brara.I01107, Brara.F02481
6. triferuloyl spermidine + 3 dioxygen + 3 reduced two electron carrier => trihydroxyferuloyl spermidine + 3 H2O + 3 oxidized electron carrier (EC 1.14.99; RXN-11262)
   enzyme: triferuloyl spermidine hydroxylase, encoded by Brara.G02269
   follows step 4
7. S-adenosyl-L-methionine + trihydroxyferuloyl spermidine => H+ + dihydroxyferuloyl-sinapoyl spermidine + S-adenosyl-L-homocysteine (EC 2.1.1; RXN-11263)
   no enzyme is linked to this step in the database

Genes (3): Brara.I01107, Brara.F02481, Brara.G02269
